Protoporphyrin-IX biosynthesis in Allomeiothermus silvanus DSM 9946

Class: Porphyrin-containing compound metabolism. Proteins placed by automatic annotation (unreviewed entries).

Sub-pathway: 5-aminolevulinate from L-glutamyl-tRNA(Glu)
Step 1 of 2: glutamyl-tRNA reductase (EC 1.2.1.70). Genes: hemA (Mesil_2983, D7BDK1)
  (S)-4-amino-5-oxopentanoate + tRNA(Glu) + NADP(+) = L-glutamyl-tRNA(Glu) + NADPH + H(+) [RHEA:12344]
Step 2 of 2: glutamate-1-semialdehyde 2,1-aminomutase (EC 5.4.3.8). Genes: hemL (Mesil_2982, D7BDK0)
  (S)-4-amino-5-oxopentanoate = 5-aminolevulinate [RHEA:14265]

Sub-pathway: coproporphyrinogen-III from 5-aminolevulinate
Step 1 of 4: porphobilinogen synthase (EC 4.2.1.24). Genes: Mesil_2986 (D7BDK4)
  2 5-aminolevulinate = porphobilinogen + 2 H2O + H(+) [RHEA:24064]
Step 3 of 4: uroporphyrinogen-III synthase (EC 4.2.1.75). Genes: Mesil_2985 (D7BDK3)
  hydroxymethylbilane = uroporphyrinogen III + H2O [RHEA:18965]
Step 4 of 4: uroporphyrinogen decarboxylase (EC 4.1.1.37). Genes: hemE (Mesil_2989, D7BDK7)
  uroporphyrinogen III + 4 H(+) = coproporphyrinogen III + 4 CO2 [RHEA:19865]
